# Vesicle trafficking > SNARE target membrane recognition and fusion complexes > Qb-type SNARE components > GOS group protein

Organism: Ostreococcus lucimarinus
Source: MapMan bin assignment (Mercator4 X4, Ensembl Plants 39)

Genes assigned to this bin (1):
- OSTLU_26300 (predicted protein)

Identifier: 22.8.2.3
Parent bin: Vesicle trafficking > SNARE target membrane recognition and fusion complexes > Qb-type SNARE components
